chitin degradation III (carnivorous plants)

Organism: Lactuca sativa
Source: LettuceCyc enzyme list, placed on PMN pathways by enzyme name (computationally predicted pathway/genome database)

Steps:
1. chitin + H2O => 2 chitodextrin (EC 3.2.1.14; 3.2.1.14-RXN)
   enzyme: endochitinase, encoded by LSAT_1_V5_GN_4_56561, LSAT_1_V5_GN_2_29401, LSAT_1_V5_GN_4_56621, LSAT_1_V5_GN_2_134460, LSAT_1_V5_GN_2_60380, LSAT_1_V5_GN_2_134540, LSAT_1_V5_GN_4_56741, LSAT_1_V5_GN_5_2381, LSAT_1_V5_GN_6_114620, LSAT_1_V5_GN_3_124481, LSAT_1_V5_GN_7_10560, LSAT_1_V5_GN_6_114640, LSAT_1_V5_GN_7_10600, LSAT_1_V5_GN_3_125440, LSAT_1_V5_GN_3_124741, LSAT_1_V5_GN_3_125180, LSAT_1_V5_GN_3_124781, LSAT_1_V5_GN_8_78921, LSAT_1_V5_GN_8_79101, LSAT_1_V5_GN_9_21421, LSAT_1_V5_GN_8_56941, LSAT_1_V5_GN_8_59300, LSAT_1_V5_GN_8_79001, LSAT_1_V5_GN_8_56981, LSAT_1_V5_GN_8_79061, LSAT_1_V5_GN_9_57201, LSAT_1_V5_GN_8_111541, LSAT_1_V5_GN_8_78981, LSAT_1_V5_GN_9_11660, LSAT_1_V5_GN_8_57000, LSAT_1_V5_GN_4_56721, LSAT_1_V5_GN_4_56681, LSAT_1_V5_GN_2_29361, LSAT_1_V5_GN_2_133681

Genes (34): LSAT_1_V5_GN_4_56561, LSAT_1_V5_GN_2_29401, LSAT_1_V5_GN_4_56621, LSAT_1_V5_GN_2_134460, LSAT_1_V5_GN_2_60380, LSAT_1_V5_GN_2_134540, LSAT_1_V5_GN_4_56741, LSAT_1_V5_GN_5_2381, LSAT_1_V5_GN_6_114620, LSAT_1_V5_GN_3_124481, LSAT_1_V5_GN_7_10560, LSAT_1_V5_GN_6_114640, LSAT_1_V5_GN_7_10600, LSAT_1_V5_GN_3_125440, LSAT_1_V5_GN_3_124741, LSAT_1_V5_GN_3_125180, LSAT_1_V5_GN_3_124781, LSAT_1_V5_GN_8_78921, LSAT_1_V5_GN_8_79101, LSAT_1_V5_GN_9_21421, LSAT_1_V5_GN_8_56941, LSAT_1_V5_GN_8_59300, LSAT_1_V5_GN_8_79001, LSAT_1_V5_GN_8_56981, LSAT_1_V5_GN_8_79061, LSAT_1_V5_GN_9_57201, LSAT_1_V5_GN_8_111541, LSAT_1_V5_GN_8_78981, LSAT_1_V5_GN_9_11660, LSAT_1_V5_GN_8_57000, LSAT_1_V5_GN_4_56721, LSAT_1_V5_GN_4_56681, LSAT_1_V5_GN_2_29361, LSAT_1_V5_GN_2_133681

Identifier: PWY-6814
Pathway class: Chitin Degradation
Evidence in the reference record: computational

Summary (from the reference record of this pathway):
A few plants have specialized their physiology to consume and digest insects as a source of nutrients [PMID 20009546]. There are several species of such carnivorous plants, Nepenthes popularly known as the pitcher plant is one such plant. The pitchers are specialized morphological adaptations geared to trap, retain and digest insects [PMID 21135573]. The pitcher contains fluids rich in digestive enzymes and is highly acidic. Studies have shown that, when a prey is trapped, the pH in the picther fluid drops. This is considered a significant step for digestion and absorption of prey-derived nutrients. The lowering of pH or acidification is brought about by proton-pumps. In this study [PMID 11525511], three kinds of pumps were identified which are spatially distributed in the pitchers. Plasma-membrane (PM) H+-ATPase gene, NaPHA3, was considerably higher in the pitchers followed by the putative vacuolar H+-ATPase gene, NaVHA1, or the putative vacuolar H+-pyrophosphatase gene, NaV-HP1. Expression analysis showed that PM H+-ATPase gene, Na-PHA1, was seen in the head cells of digestive glands in the lower part of pitchers, where proton extrusion may occur [PMID 11525511]. Several other enzymes are reported in the pitcher fluids such as beta-D-xylosidase, beta-1,3-glucanase and chitinases. The exact sequence of biochemical digestion of prey is yet to be elucidated, here we have shown a metabolic cluster of reactions that have been characterized so far: a) proton pumps, and b) chitinases from pitchers of Nepenthes [PMID 18183948]. The chitinases are essential for the degradation of the hard chitin exteriors of the insect preys.
